Pathway: Phosphatidylinositol signaling system - Carlito syrichta (Philippine tarsier)
KEGG pathway csyr04070
Organism: Carlito syrichta (Philippine tarsier) (Eukaryotes > Animals > Mammals > Primates)
Derived from the reference map by orthology, which does not show that the pathway is active here.
Class: Environmental Information Processing > Signal transduction

[Reactions]
- 1D-myo-Inositol 3-phosphate => myo-Inositol. 1D-myo-Inositol 3-phosphate + H2O <=> myo-Inositol + Orthophosphate (R01187, EC 3.1.3.25). Catalysed by myo-inositol-1(or 4)-monophosphatase: IMPA2 (103251577), IMPA1 (103259808).
- myo-Inositol + CDP-diacylglycerol => 1-Phosphatidyl-D-myo-inositol. CDP-diacylglycerol + myo-Inositol <=> CMP + 1-Phosphatidyl-D-myo-inositol (R01802, EC 2.7.8.11). Catalysed by CDP-diacylglycerol--inositol 3-phosphatidyltransferase: CDIPT (103274205).
- 1-Phosphatidyl-D-myo-inositol => 1,2-Diacyl-sn-glycerol + Inositol 1-phosphate. 1-Phosphatidyl-D-myo-inositol + H2O <=> Inositol 1-phosphate + 1,2-Diacyl-sn-glycerol (R03332, EC 3.1.4.11). Catalysed by phosphatidylinositol phospholipase C, gamma-1: PLCG1 (103262907); phosphatidylinositol phospholipase C, delta: PLCD3 (103250953), PLCD4 (103261229), PLCD1 (103270829); phosphatidylinositol phospholipase C, beta: PLCB1 (103257479), PLCB4 (103261218), PLCB2 (103272341), PLCB3 (103275147); phosphatidylinositol phospholipase C, gamma-2: PLCG2 (103267377); phosphatidylinositol phospholipase C, epsilon: PLCE1 (103277159); phosphatidylinositol phospholipase C, zeta: PLCZ1 (103260933).
- Inositol 1-phosphate => myo-Inositol. Inositol 1-phosphate + H2O <=> myo-Inositol + Orthophosphate (R01185, EC 3.1.3.25). Catalysed by myo-inositol-1(or 4)-monophosphatase: IMPA2, IMPA1.
- 1,2-Diacyl-sn-glycerol => Phosphatidate. ATP + 1,2-Diacyl-sn-glycerol <=> ADP + Phosphatidate (R02240, EC 2.7.1.107). Catalysed by diacylglycerol kinase (ATP): DGKG (103252521), DGKI (103257307), DGKK (103257623), 103259561, DGKB (103261914), 103263757, DGKQ (103266396), DGKA (103266411), DGKD (103267522), DGKH (103271261), DGKE (103274574).
- Phosphatidate => CDP-diacylglycerol. CTP + Phosphatidate <=> Diphosphate + CDP-diacylglycerol (R01799, EC 2.7.7.41). Catalysed by phosphatidate cytidylyltransferase: CDS2 (103265089), CDS1 (103267906).
- 1-Phosphatidyl-D-myo-inositol => 1-Phosphatidyl-1D-myo-inositol 4-phosphate. ATP + 1-Phosphatidyl-D-myo-inositol <=> ADP + 1-Phosphatidyl-1D-myo-inositol 4-phosphate (R03361, EC 2.7.1.67). Catalysed by phosphatidylinositol 4-kinase A: PI4KA (103271339); phosphatidylinositol 4-kinase type 2: PI4K2B (103261857), PI4K2A (103264838); phosphatidylinositol 4-kinase B: PI4KB (103274336).
- 1-Phosphatidyl-1D-myo-inositol 4-phosphate => 1-Phosphatidyl-D-myo-inositol 4,5-bisphosphate. ATP + 1-Phosphatidyl-1D-myo-inositol 4-phosphate <=> ADP + 1-Phosphatidyl-D-myo-inositol 4,5-bisphosphate (R03469, EC 2.7.1.68). Catalysed by 1-phosphatidylinositol-4-phosphate 5-kinase: PIP5K1C (103252404), 103257958, PIP5K1A (103274333).
- 1-Phosphatidyl-D-myo-inositol 4,5-bisphosphate => D-myo-Inositol 1,4,5-trisphosphate + 1,2-Diacyl-sn-glycerol. 1-Phosphatidyl-D-myo-inositol 4,5-bisphosphate + H2O <=> D-myo-Inositol 1,4,5-trisphosphate + 1,2-Diacyl-sn-glycerol (R03435, EC 3.1.4.11). Catalysed by phosphatidylinositol phospholipase C, gamma-1: PLCG1; phosphatidylinositol phospholipase C, delta: PLCD3, PLCD4, PLCD1; phosphatidylinositol phospholipase C, beta: PLCB1, PLCB4, PLCB2, PLCB3; phosphatidylinositol phospholipase C, gamma-2: PLCG2; phosphatidylinositol phospholipase C, epsilon: PLCE1; phosphatidylinositol phospholipase C, zeta: PLCZ1.
- D-myo-Inositol 1,4,5-trisphosphate => 1D-myo-Inositol 1,4-bisphosphate. D-myo-Inositol 1,4,5-trisphosphate + H2O <=> 1D-myo-Inositol 1,4-bisphosphate + Orthophosphate (R03394, EC 3.1.3.56). Catalysed by inositol polyphosphate 5-phosphatase INPP5A: INPP5A (103262593).
- 1D-myo-Inositol 1,4-bisphosphate => myo-Inositol 4-phosphate. 1D-myo-Inositol 1,3,4-trisphosphate + H2O <=> D-myo-Inositol 3,4-bisphosphate + Orthophosphate (R03427, EC 3.1.3.57). Catalysed by inositol polyphosphate 1-phosphatase: INPP1 (103254520).
- myo-Inositol 4-phosphate => myo-Inositol. myo-Inositol 4-phosphate + H2O <=> myo-Inositol + Orthophosphate (R01186, EC 3.1.3.25). Catalysed by myo-inositol-1(or 4)-monophosphatase: IMPA2, IMPA1.
- D-myo-Inositol 1,4,5-trisphosphate => 1D-myo-Inositol 1,3,4,5-tetrakisphosphate. ATP + D-myo-Inositol 1,4,5-trisphosphate <=> ADP + 1D-myo-Inositol 1,3,4,5-tetrakisphosphate (R03433, EC 2.7.1.127). Catalysed by 1D-myo-inositol-triphosphate 3-kinase: ITPKA (103258738), ITPKC (103259645), ITPKB (103271844).
- 1D-myo-Inositol 1,3,4,5-tetrakisphosphate => 1D-myo-Inositol 1,3,4-trisphosphate. 1D-myo-Inositol 1,3,4,5-tetrakisphosphate + H2O <=> 1D-myo-Inositol 1,3,4-trisphosphate + Orthophosphate (R03430, EC 3.1.3.56). Catalysed by inositol polyphosphate 5-phosphatase INPP5A: INPP5A.
- 1D-myo-Inositol 1,3,4-trisphosphate => D-myo-Inositol 3,4-bisphosphate. 1D-myo-Inositol 1,4-bisphosphate + H2O <=> myo-Inositol 4-phosphate + Orthophosphate (R03393, EC 3.1.3.57). Catalysed by inositol polyphosphate 1-phosphatase: INPP1.
- 1D-myo-Inositol 1,3,4-trisphosphate => 1D-myo-Inositol 1,3,4,6-tetrakisphosphate. ATP + 1D-myo-Inositol 1,3,4-trisphosphate <=> ADP + 1D-myo-Inositol 1,3,4,6-tetrakisphosphate (R03429, EC 2.7.1.159). Catalysed by inositol-1,3,4-trisphosphate 5/6-kinase / inositol-tetrakisphosphate 1-kinase: ITPK1 (103275203).
- 1D-myo-Inositol 1,3,4,6-tetrakisphosphate => 1D-myo-Inositol 1,3,4,5,6-pentakisphosphate. ATP + 1D-myo-Inositol 1,3,4,6-tetrakisphosphate <=> ADP + 1D-myo-Inositol 1,3,4,5,6-pentakisphosphate (R03478, EC 2.7.1.140). Catalysed by inositol-polyphosphate multikinase: IPMK (103264026).
- 1D-myo-Inositol 1,3,4,5,6-pentakisphosphate => Phytic acid. Phytic acid + ADP <=> 1D-myo-Inositol 1,3,4,5,6-pentakisphosphate + ATP (R05202, EC 2.7.1.158). Catalysed by inositol-pentakisphosphate 2-kinase: IPPK (103257424).
- Phytic acid => 1-Diphosinositol pentakisphosphate. ATP + Phytic acid <=> ADP + 1-Diphosinositol pentakisphosphate (R05799, EC 2.7.4.24). Catalysed by inositol-hexakisphosphate/diphosphoinositol-pentakisphosphate 1-kinase: PPIP5K1 (103262016), PPIP5K2 (103263006).
- 1-Diphosinositol pentakisphosphate => 1D-myo-Inositol 1,5-bis(diphosphate) 2,3,4,6-tetrakisphosphate. ATP + 1-Diphosinositol pentakisphosphate <=> ADP + 1D-myo-Inositol 1,5-bis(diphosphate) 2,3,4,6-tetrakisphosphate (R10548, EC 2.7.4.21). Catalysed by inositol-hexakisphosphate 5-kinase: IP6K1 (103265513), IP6K3 (103269250), IP6K2 (103270625).
- Phytic acid => 5-PP-InsP5. ATP + Phytic acid <=> ADP + 5-PP-InsP5 (R09087, EC 2.7.4.21). Catalysed by inositol-hexakisphosphate 5-kinase: IP6K1, IP6K3, IP6K2.
- 5-PP-InsP5 => 1D-myo-Inositol 1,5-bis(diphosphate) 2,3,4,6-tetrakisphosphate. ATP + 5-PP-InsP5 <=> ADP + 1D-myo-Inositol 1,5-bis(diphosphate) 2,3,4,6-tetrakisphosphate (R08964, EC 2.7.4.24). Catalysed by inositol-hexakisphosphate/diphosphoinositol-pentakisphosphate 1-kinase: PPIP5K1, PPIP5K2.
- 1D-myo-Inositol 1,3,4-trisphosphate => D-myo-Inositol 1,3-bisphosphate. 1D-myo-Inositol 1,3,4-trisphosphate + H2O <=> D-myo-Inositol 1,3-bisphosphate + Orthophosphate (R10950, EC 3.1.3.66). Catalysed by inositol polyphosphate-4-phosphatase: INPP4B (103263131), INPP4A (103268471).
- D-myo-Inositol 1,3-bisphosphate => Inositol 1-phosphate. D-myo-Inositol 1,3-bisphosphate + H2O <=> Inositol 1-phosphate + Orthophosphate (R03330, EC 3.1.3.64). Catalysed by myotubularin: MTM1 (103262167).
- 1D-myo-Inositol 1,3,4,5-tetrakisphosphate => 1D-myo-Inositol 1,3,4,5,6-pentakisphosphate. ATP + 1D-myo-Inositol 1,3,4,5-tetrakisphosphate <=> ADP + 1D-myo-Inositol 1,3,4,5,6-pentakisphosphate (R10953, EC 2.7.1.151). Catalysed by inositol-polyphosphate multikinase: IPMK.
- D-myo-Inositol 1,4,5-trisphosphate => 1D-myo-Inositol 1,4,5,6-tetrakisphosphate. ATP + D-myo-Inositol 1,4,5-trisphosphate <=> ADP + 1D-myo-Inositol 1,4,5,6-tetrakisphosphate (R05800, EC 2.7.1.151). Catalysed by inositol-polyphosphate multikinase: IPMK.
- 1D-myo-Inositol 1,4,5,6-tetrakisphosphate => 1D-myo-Inositol 1,3,4,5,6-pentakisphosphate. ATP + 1D-myo-Inositol 1,4,5,6-tetrakisphosphate <=> ADP + 1D-myo-Inositol 1,3,4,5,6-pentakisphosphate (R05801, EC 2.7.1.151). Catalysed by inositol-polyphosphate multikinase: IPMK.
- 1-Phosphatidyl-D-myo-inositol 4,5-bisphosphate => 1-Phosphatidyl-1D-myo-inositol 4-phosphate. 1-Phosphatidyl-D-myo-inositol 4,5-bisphosphate + H2O <=> 1-Phosphatidyl-1D-myo-inositol 4-phosphate + Orthophosphate (R04404, EC 3.1.3.36). Catalysed by inositol polyphosphate 5-phosphatase INPP5B/F: INPP5B (103263985), OCRL (103272972); inositol polyphosphate 5-phosphatase INPP5E: INPP5E (103250618); synaptojanin: SYNJ1 (103270972), SYNJ2 (103274996).
- 1-Phosphatidyl-1D-myo-inositol 4-phosphate => 1-Phosphatidyl-1D-myo-inositol 3,4-bisphosphate. ATP + 1-Phosphatidyl-1D-myo-inositol 4-phosphate <=> ADP + 1-Phosphatidyl-1D-myo-inositol 3,4-bisphosphate (R05795, EC 2.7.1.154). Catalysed by phosphatidylinositol-4-phosphate 3-kinase: PIK3C2B (103269093), PIK3C2A (103269762), PIK3C2G (103275236); phosphoinositide-3-kinase regulatory subunit alpha/beta/delta: PIK3R1 (103262537), PIK3R3 (103272136).
- 1-Phosphatidyl-1D-myo-inositol 3,4-bisphosphate => 1-Phosphatidyl-1D-myo-inositol 3-phosphate. D-myo-Inositol 3,4-bisphosphate + H2O <=> 1D-myo-Inositol 3-phosphate + Orthophosphate (R04372, EC 3.1.3.66). Catalysed by inositol polyphosphate-4-phosphatase: INPP4B, INPP4A.
- 1-Phosphatidyl-1D-myo-inositol 3-phosphate => 1-Phosphatidyl-D-myo-inositol. 1-Phosphatidyl-1D-myo-inositol 3-phosphate + H2O <=> 1-Phosphatidyl-D-myo-inositol + Orthophosphate (R03363, EC 3.1.3.64, 3.1.3.67). Catalysed by myotubularin: MTM1; phosphatidylinositol-3,4,5-trisphosphate 3-phosphatase and dual-specificity protein phosphatase PTEN: PTEN (103274296).
- 1-Phosphatidyl-D-myo-inositol => 1-Phosphatidyl-1D-myo-inositol 3-phosphate. ATP + 1-Phosphatidyl-D-myo-inositol <=> ADP + 1-Phosphatidyl-1D-myo-inositol 3-phosphate (R03362, EC 2.7.1.137, 2.7.1.154). Catalysed by phosphatidylinositol 3-kinase: PIK3C3 (103275750); phosphatidylinositol-4-phosphate 3-kinase: PIK3C2B, PIK3C2A, PIK3C2G; phosphoinositide-3-kinase regulatory subunit alpha/beta/delta: PIK3R1, PIK3R3.
- 1-Phosphatidyl-1D-myo-inositol 3-phosphate => 1-Phosphatidyl-1D-myo-inositol 3,5-bisphosphate. ATP + 1-Phosphatidyl-1D-myo-inositol 3-phosphate <=> ADP + 1-Phosphatidyl-1D-myo-inositol 3,5-bisphosphate (R05802, EC 2.7.1.150). Catalysed by 1-phosphatidylinositol-3-phosphate 5-kinase: PIKFYVE (103251667).
- 1-Phosphatidyl-1D-myo-inositol 3,5-bisphosphate => 1-Phosphatidyl-1D-myo-inositol 5-phosphate. 1-Phosphatidyl-1D-myo-inositol 3,5-bisphosphate + H2O <=> 1-Phosphatidyl-1D-myo-inositol 5-phosphate + Orthophosphate (R10928, EC 3.1.3.95). Catalysed by myotubularin: MTM1; myotubularin-related protein 1/2: MTMR1 (103262166), MTMR2 (103262513); myotubularin-related protein 3/4: MTMR4 (103260041), MTMR3 (103261316); myotubularin-related protein 6/7/8: MTMR8 (103249621), 103254058, MTMR6 (103260521), 103263202; myotubularin-related protein 14: MTMR14 (103270574).
- 1-Phosphatidyl-1D-myo-inositol 5-phosphate => 1-Phosphatidyl-D-myo-inositol 4,5-bisphosphate. ATP + 1-Phosphatidyl-1D-myo-inositol 5-phosphate <=> ADP + 1-Phosphatidyl-D-myo-inositol 4,5-bisphosphate (R05803, EC 2.7.1.149). Catalysed by 1-phosphatidylinositol-5-phosphate 4-kinase: PIP4K2C (103263164), PIP4K2A (103265997), PIP4K2B (103268840).
- 1-Phosphatidyl-D-myo-inositol 4,5-bisphosphate => Phosphatidylinositol-3,4,5-trisphosphate. ATP + 1-Phosphatidyl-D-myo-inositol 4,5-bisphosphate <=> ADP + Phosphatidylinositol-3,4,5-trisphosphate (R04545, EC 2.7.1.153). Catalysed by phosphatidylinositol-4,5-bisphosphate 3-kinase catalytic subunit alpha/beta/delta: PIK3CD (103251553), PIK3CA (103266233), PIK3CB (103276054); phosphoinositide-3-kinase regulatory subunit alpha/beta/delta: PIK3R1, PIK3R3.
- Phosphatidylinositol-3,4,5-trisphosphate => 1-Phosphatidyl-D-myo-inositol 4,5-bisphosphate. Phosphatidylinositol-3,4,5-trisphosphate + H2O <=> 1-Phosphatidyl-D-myo-inositol 4,5-bisphosphate + Orthophosphate (R04513, EC 3.1.3.67). Catalysed by phosphatidylinositol-3,4,5-trisphosphate 3-phosphatase and dual-specificity protein phosphatase PTEN: PTEN.
- 1-Phosphatidyl-D-myo-inositol 4,5-bisphosphate => 1-Phosphatidyl-1D-myo-inositol 5-phosphate. 1-Phosphatidyl-D-myo-inositol 4,5-bisphosphate + H2O <=> 1-Phosphatidyl-1D-myo-inositol 5-phosphate + Orthophosphate (R08981, EC 3.1.3.78). Catalysed by phosphatidylinositol-4,5-bisphosphate 4-phosphatase: PIP4P1 (103250423), PIP4P2 (103271008).
- Phosphatidylinositol-3,4,5-trisphosphate => 1-Phosphatidyl-1D-myo-inositol 3,4-bisphosphate. Phosphatidylinositol-3,4,5-trisphosphate + H2O <=> 1-Phosphatidyl-1D-myo-inositol 3,4-bisphosphate + Orthophosphate (R09827, EC 3.1.3.36, 3.1.3.86). Catalysed by inositol polyphosphate 5-phosphatase INPP5B/F: INPP5B, OCRL; phosphatidylinositol-3,4,5-trisphosphate 5-phosphatase 1: INPP5D (103267525); phosphatidylinositol-3,4,5-trisphosphate 5-phosphatase 2: INPPL1 (103249895); inositol polyphosphate 5-phosphatase INPP5E: INPP5E; synaptojanin: SYNJ1, SYNJ2.
- 1-Phosphatidyl-1D-myo-inositol 3,4-bisphosphate => 1-Phosphatidyl-1D-myo-inositol 4-phosphate. 1-Phosphatidyl-1D-myo-inositol 3,4-bisphosphate + H2O <=> 1-Phosphatidyl-1D-myo-inositol 4-phosphate + Orthophosphate (R06875, EC 3.1.3.64). Catalysed by myotubularin: MTM1.
- 1-Phosphatidyl-1D-myo-inositol 4-phosphate => 1,2-Diacyl-sn-glycerol + 1D-myo-Inositol 1,4-bisphosphate. 1-Phosphatidyl-1D-myo-inositol 4-phosphate + H2O <=> 1D-myo-Inositol 1,4-bisphosphate + 1,2-Diacyl-sn-glycerol (R10952, EC 3.1.4.11). Catalysed by phosphatidylinositol phospholipase C, gamma-1: PLCG1; phosphatidylinositol phospholipase C, delta: PLCD3, PLCD4, PLCD1; phosphatidylinositol phospholipase C, beta: PLCB1, PLCB4, PLCB2, PLCB3; phosphatidylinositol phospholipase C, gamma-2: PLCG2; phosphatidylinositol phospholipase C, epsilon: PLCE1; phosphatidylinositol phospholipase C, zeta: PLCZ1.
- 1-Phosphatidyl-1D-myo-inositol 4-phosphate => 1-Phosphatidyl-D-myo-inositol. 1-Phosphatidyl-1D-myo-inositol 4-phosphate + H2O <=> 1-Phosphatidyl-D-myo-inositol + Orthophosphate (R11680, EC 3.1.3.-). Catalysed by phosphatidylinositol 4-phosphatase: SACM1L (103273930).
- 1-Phosphatidyl-D-myo-inositol => 1-Phosphatidyl-1D-myo-inositol 5-phosphate. ATP + 1-Phosphatidyl-D-myo-inositol <=> ADP + 1-Phosphatidyl-1D-myo-inositol 5-phosphate (R10951, EC 2.7.1.150). Catalysed by 1-phosphatidylinositol-3-phosphate 5-kinase: PIKFYVE.

[Other genes on the map]
- 103250483: calmodulin-like isoform X3 [K02183]
- 103252808: calmodulin isoform X1 [K02183]
- 103255950: calmodulin-like [K02183]
- 103257967: calmodulin-like [K02183]
- 103261438: calmodulin-like [K02183]
- CALML4 (103264241): LOW QUALITY PROTEIN: calmodulin-like protein 4 [K02183]
- 103268605: calmodulin isoform X3 [K02183]
- CALML6 (103274844): calmodulin-like protein 6 [K02183]
- PRKCA (103269994): protein kinase C alpha type [K02677; EC 2.7.11.13]
- 103256992: inositol 1,4,5-triphosphate receptor type 1 [K04958]
- ITPR2 (103261167): inositol 1,4,5-trisphosphate receptor type 2 [K04959]
- ITPR3 (103269243): inositol 1,4,5-trisphosphate receptor type 3 [K04960]
- BPNT2 (103249415): inositol monophosphatase 3 [K15759; EC 3.1.3.7]
- PRKCB (103251444): protein kinase C beta type isoform X1 [K19662; EC 2.7.11.13]
- PRKCG (103276479): protein kinase C gamma type [K19663; EC 2.7.11.13]
